A KEGG organism pathway
Organism: Limnochorda pilosa (Prokaryotes > Bacteria > other Bacillota > Limnochorda)
Projected from a reference pathway through KEGG orthologs, so not all of it need apply to this organism.

Reaction sequence 1:
1) L-Serine <=> O-Acetyl-L-serine. L-Serine + Acetyl-CoA <=> O-Acetyl-L-serine + CoA (R00586, EC 2.3.1.30). Catalysed by serine O-acetyltransferase: LIP_3297.
2) O-Acetyl-L-serine + Hydrogen sulfide => L-Cysteine. O-Acetyl-L-serine + Hydrogen sulfide <=> L-Cysteine + Acetate (R00897, EC 2.5.1.47). Catalysed by cysteine synthase: LIP_0058.

Reaction sequence 2 (genes listed for only part of it):
1) L-Aspartate => 4-Phospho-L-aspartate. ATP + L-Aspartate <=> ADP + 4-Phospho-L-aspartate (R00480, EC 2.7.2.4). Catalysed by aspartate kinase: LIP_1770, LIP_2565.
2) 4-Phospho-L-aspartate => L-Aspartate 4-semialdehyde. L-Aspartate 4-semialdehyde + Orthophosphate + NADP+ <=> 4-Phospho-L-aspartate + NADPH + H+ (R02291, EC 1.2.1.11). Catalysed by aspartate-semialdehyde dehydrogenase: LIP_2566.
3) L-Aspartate 4-semialdehyde <=> L-Homoserine. L-Homoserine + NAD+ <=> L-Aspartate 4-semialdehyde + NADH + H+ (R01773, EC 1.1.1.3). Catalysed by homoserine dehydrogenase: LIP_1773. Alternatively: L-Homoserine + NADP+ <=> L-Aspartate 4-semialdehyde + NADPH + H+ (R01775, EC 1.1.1.3). Catalysed by homoserine dehydrogenase: LIP_1773.
4) L-Homoserine <=> O-Succinyl-L-homoserine. Reaction R01777. No gene is listed for this step.
5) O-Succinyl-L-homoserine => L-Cystathionine. O-Succinyl-L-homoserine + L-Cysteine <=> L-Cystathionine + Succinate (R03260, EC 2.5.1.48). Catalysed by cystathionine gamma-synthase: LIP_0989.
6) From the product of step 3: L-Homoserine => O-Phospho-L-homoserine. ATP + L-Homoserine <=> ADP + O-Phospho-L-homoserine (R01771, EC 2.7.1.39). Catalysed by homoserine kinase: LIP_1771.
7) O-Phospho-L-homoserine => L-Cystathionine. Reaction R13363. No gene is listed for this step.
8) L-Cystathionine => L-Homocysteine. Reaction R01286. No gene is listed for this step.
9) L-Homocysteine => L-Methionine. 5-Methyltetrahydrofolate + L-Homocysteine <=> Tetrahydrofolate + L-Methionine (R00946, EC 2.1.1.13). Catalysed by methionine synthase / methylenetetrahydrofolate reductase (NADH): LIP_2531. Alternatively: 5-Methyltetrahydropteroyltri-L-glutamate + L-Homocysteine <=> Tetrahydropteroyltri-L-glutamate + L-Methionine (R04405, EC 2.1.1.14). Catalysed by 5-methyltetrahydropteroyltriglutamate--homocysteine methyltransferase: LIP_1968.

Reaction sequence 3 (genes listed for only part of it):
1) L-Methionine => S-Adenosyl-L-methionine. Orthophosphate + Diphosphate + S-Adenosyl-L-methionine <=> ATP + L-Methionine + H2O (R00177, EC 2.5.1.6). Catalysed by S-adenosylmethionine synthetase: LIP_2986.
2) S-Adenosyl-L-methionine => S-Adenosyl-L-homocysteine. S-Adenosyl-L-methionine + DNA cytosine <=> S-Adenosyl-L-homocysteine + 5-Methylcytosine in DNA (R04858, EC 2.1.1.37). Catalysed by DNA (cytosine-5)-methyltransferase 1: LIP_0477.
3) S-Adenosyl-L-homocysteine => L-Homocysteine. S-Adenosyl-L-homocysteine + H2O <=> Adenosine + L-Homocysteine (R00192, EC 3.13.2.1). Catalysed by adenosylhomocysteinase: LIP_2985.
4) L-Serine + L-Homocysteine => L-Cystathionine. Reaction R01290. No gene is listed for this step.

Further reactions:
  S-Adenosyl-L-methionine => S-Adenosylmethioninamine. S-Adenosyl-L-methionine + H+ <=> S-Adenosylmethioninamine + CO2 (R00178, EC 4.1.1.50). Catalysed by S-adenosylmethionine decarboxylase: LIP_1747.
  S-Adenosylmethioninamine => 5'-Methylthioadenosine. S-Adenosylmethioninamine + Putrescine <=> 5'-Methylthioadenosine + Spermidine (R01920, EC 2.5.1.16). Catalysed by spermidine synthase: LIP_3149.
  5'-Methylthioadenosine => S-Methyl-5-thio-D-ribose 1-phosphate. 5'-Methylthioadenosine + Orthophosphate <=> Adenine + S-Methyl-5-thio-D-ribose 1-phosphate (R01402, EC 2.4.2.28). Catalysed by 5'-methylthioadenosine phosphorylase: LIP_2979; purine-nucleoside/S-methyl-5'-thioadenosine phosphorylase / adenosine deaminase: LIP_1852.
  S-Methyl-5-thio-D-ribose 1-phosphate <=> S-Methyl-5-thio-D-ribulose 1-phosphate (R04420, EC 5.3.1.23). Catalysed by methylthioribose-1-phosphate isomerase: LIP_2419.
  5'-S-Methyl-5'-thioinosine => S-Methyl-5-thio-D-ribose 1-phosphate. 5'-S-Methyl-5'-thioinosine + Orthophosphate <=> Hypoxanthine + S-Methyl-5-thio-D-ribose 1-phosphate (R09668, EC 2.4.2.44). Catalysed by 5'-methylthioinosine phosphorylase: LIP_1428.
  O-Acetyl-L-homoserine => L-Homocysteine. O-Acetyl-L-homoserine + Thiosulfate + Thioredoxin + H+ <=> L-Homocysteine + Sulfite + Thioredoxin disulfide + Acetate (R02026). Catalysed by cystathionine gamma-synthase: LIP_0989.
  O-Acetyl-L-homoserine => L-Cystathionine. O-Acetyl-L-homoserine + L-Cysteine <=> L-Cystathionine + Acetate (R03217, EC 2.5.1.48). Catalysed by cystathionine gamma-synthase: LIP_0989.
  O-Succinyl-L-homoserine => 2-Oxobutanoate. O-Succinyl-L-homoserine + H2O <=> 2-Oxobutanoate + Succinate + Ammonia (R00999, EC 2.5.1.48). Catalysed by cystathionine gamma-synthase: LIP_0989.
  2-Oxobutanoate <=> (S)-2-Aminobutanoate. (S)-2-Aminobutanoate + 2-Oxoglutarate <=> 2-Oxobutanoate + L-Glutamate (R10991, EC 2.6.1.42). Catalysed by branched-chain amino acid aminotransferase: LIP_1182.
  O-Succinyl-L-homoserine => L-Homocysteine. O-Succinyl-L-homoserine + Hydrogen sulfide <=> L-Homocysteine + Succinate (R01288, EC 2.5.1.48). Catalysed by cystathionine gamma-synthase: LIP_0989.
  3-Sulfino-L-alanine => 3-Sulfinylpyruvate. 3-Sulfino-L-alanine + 2-Oxoglutarate <=> 3-Sulfinylpyruvate + L-Glutamate (R02619, EC 2.6.1.1). Catalysed by aspartate aminotransferase: LIP_0777, LIP_2991.
  Mercaptopyruvate => 3-Mercaptolactate. 3-Mercaptolactate + NAD+ <=> Mercaptopyruvate + NADH + H+ (R03104, EC 1.1.1.27). Catalysed by L-lactate dehydrogenase: LIP_0156.
  Mercaptopyruvate => Pyruvate. Mercaptopyruvate + Thioredoxin <=> Hydrogen sulfide + Pyruvate + Thioredoxin disulfide (R03105, EC 2.8.1.2). Catalysed by thiosulfate/3-mercaptopyruvate sulfurtransferase: LIP_0630, LIP_2712.
  L-Cysteine <=> Mercaptopyruvate. L-Cysteine + 2-Oxoglutarate <=> Mercaptopyruvate + Glutamate (R00896, EC 2.6.1.1). Catalysed by aspartate aminotransferase: LIP_0777, LIP_2991.
  L-Cysteate <=> 3-Sulfopyruvate. L-Cysteate + 2-Oxoglutarate <=> 3-Sulfopyruvate + L-Glutamate (R02433, EC 2.6.1.1). Catalysed by aspartate aminotransferase: LIP_0777, LIP_2991.
  3-Phosphonooxypyruvate <=> 3-Phospho-D-glycerate. 3-Phospho-D-glycerate + NAD+ <=> 3-Phosphonooxypyruvate + NADH + H+ (R01513, EC 1.1.1.95). Catalysed by D-3-phosphoglycerate dehydrogenase / 2-oxoglutarate reductase: LIP_1256.
  O-Phospho-L-serine => L-Cysteine. O-Phospho-L-serine + Hydrogen sulfide <=> L-Cysteine + Orthophosphate (R07274, EC 2.5.1.47). Catalysed by cysteine synthase: LIP_0058.
  (2R)-3-Sulfolactate <=> 3-Sulfopyruvate. (2R)-3-Sulfolactate + NAD+ <=> 3-Sulfopyruvate + NADH + H+ (R07136, EC 1.1.1.37). Catalysed by malate dehydrogenase: LIP_1537.
  (2R)-3-Sulfolactate => HSO3- + Pyruvate. (2R)-3-Sulfolactate <=> Pyruvate + HSO3- (R07633, EC 4.4.1.24). Catalysed by (2R)-sulfolactate sulfo-lyase subunit alpha: LIP_0417, LIP_1985; (2R)-sulfolactate sulfo-lyase subunit beta: LIP_0418, LIP_1984.

Compounds on the reference map, across all species:
S-Adenosyl-L-methionine; S-Adenosyl-L-homocysteine; Pyruvate; L-Alanine; L-Aspartate; Glutathione; Sulfate; L-Serine; L-Methionine; Sulfite; L-Cysteine; 2-Oxobutanoate; L-Homocysteine; 5'-Methylthioadenosine; 3-Phospho-D-glycerate; L-Homoserine; Hydrogen sulfide; Methanethiol; L-Aspartate 4-semialdehyde; L-Cystine; L-Cysteate; 3-Sulfino-L-alanine; D-Cysteine; Mercaptopyruvate; O-Acetyl-L-serine; O-Phospho-L-serine; O-Acetyl-L-homoserine; O-Phospho-L-homoserine; O-Succinyl-L-homoserine; S-Adenosylmethioninamine; 4-Methylthio-2-oxobutanoic acid; 1-Aminocyclopropane-1-carboxylate; L-Homocystine; Thiocysteine; Dehydroalanine; L-Cystathionine; (S)-2-Aminobutanoate; L-Methionine S-oxide; 4-Phospho-L-aspartate; 5-Methylthio-D-ribose; N-Formylmethionine; 3-Phosphonooxypyruvate; S-Inosyl-L-homocysteine; S-Ribosyl-L-homocysteine; S-Methyl-5-thio-D-ribose 1-phosphate; S-Methyl-5-thio-D-ribulose 1-phosphate; Nicotianamine; Aminoacyl-L-methionine; S-Glutathionyl-L-cysteine; 3-Sulfinylpyruvate; 3-Sulfopyruvate; 3-Mercaptolactate; S-Sulfo-L-cysteine; Ethylene; 3-(Methylthio)propanoate; Sulfur dioxide; 1-Deoxy-D-xylulose 5-phosphate; HSO3-; (S)-3-Sulfolactate; (2R)-3-Sulfolactate; 1,2-Dihydroxy-5-(methylthio)pent-1-en-3-one; 2,3-Diketo-5-methylthiopentyl-1-phosphate; 2-Hydroxy-3-keto-5-methylthiopentenyl-1-phosphate; N-Acyl-L-homoserine lactone; 5'-S-Methyl-5'-thioinosine; gamma-L-Glutamyl-L-2-aminobutyrate; Ophthalmate; S-Methyl-1-thio-D-xylulose 5-phosphate

This pathway is Cysteine and methionine metabolism - Limnochorda pilosa.
KEGG pathway lpil00270
Class: Metabolism > Amino acid metabolism

Cysteine and methionine are sulfur-containing amino acids. Cysteine is synthesized from serine through different pathways in different organism groups. In bacteria and plants, cysteine is converted from serine (via acetylserine) by transfer of hydrogen sulfide. In animals, methionine-derived homocysteine is used as sulfur source and its condensation product with serine (cystathionine) is converted to cysteine. Cysteine is metabolized to pyruvate in multiple routes. Methionine is an essential amino acid, which animals cannot synthesize. In bacteria and plants, methionine is synthesized from aspartate. S-Adenosylmethionine (SAM), synthesized from methionine and ATP, is a methyl group donor in many important transfer reactions including DNA methylation for regulation of gene expression. SAM may also be used to regenerate methionine in the methionine salvage pathway.

Modules complete in this genome:
  Cysteine biosynthesis, serine => cysteine (M00021)

Related pathways:
  Glycolysis / Gluconeogenesis; Alanine, aspartate and glutamate metabolism; Glycine, serine and threonine metabolism; Valine, leucine and isoleucine biosynthesis; Taurine and hypotaurine metabolism; Glutathione metabolism; Pyruvate metabolism; Propanoate metabolism; Pantothenate and CoA biosynthesis; Terpenoid backbone biosynthesis; Sulfur metabolism
